EMBL GEMs Aneurinibacillus migulanus DSM 2895: Threonine and Lysine Metabolism
Organism: Aneurinibacillus migulanus DSM 2895
14 reactions and 23 genes.
The model file names no subsystems; reactions are grouped by the subsystem or pathway that their identifiers have in BiGG, VMH, KEGG or MetaCyc, so a group may be only a fragment of its pathway.

1. Aspartate kinase, EC 2.7.2.4
   L-Aspartate + ATP ⇌ 4-Phospho-L-aspartate + ADP  (cytosol)
   Genes: AF333_RS13865 or dapG or AF333_RS05465

2. Aspartate-semialdehyde dehydrogenase, EC 1.2.1.11
   L-Aspartate 4-semialdehyde + NADP+ + Phosphate ⇌ 4-Phospho-L-aspartate + H+ + NADPH  (cytosol)
   Genes: AF333_RS10315

3. L-allo-threonine dehydrogenase, EC 1.1.1.381
   L-Allo-threonine + NADP+ ⇌ L-2-Amino-3-oxobutanoate + H+ + NADPH  (cytosol)
   Genes: AF333_RS04870

4. Homoserine dehydrogenase (NADPH), EC 1.1.1.3
   L-Homoserine + NADP+ ⇌ L-Aspartate 4-semialdehyde + H+ + NADPH  (cytosol)
   Genes: AF333_RS06065 or WP_052811763.1

5. Dihydrodipicolinate synthase
   L-Aspartate 4-semialdehyde + Pyruvate → 2,3-Dihydrodipicolinate + H+ + 2 H2O  (cytosol)
   Genes: hpaI or dapA or dapA

6. Dihydrodipicolinate reductase (NADPH), EC 1.3.1.26
   2,3-Dihydrodipicolinate + H+ + NADPH → NADP+ + 2,3,4,5-Tetrahydrodipicolinate  (cytosol)
   Genes: WP_043068267.1

7. Tetrahydrodipicolinate succinylase, EC 2.3.1.117
   H2O + Succinyl-CoA + 2,3,4,5-Tetrahydrodipicolinate → CoA + N-Succinyl-2-L-amino-6-oxoheptanedioate  (cytosol)
   Genes: AF333_RS03330

8. Succinyldiaminopimelate transaminase, EC 2.6.1.17
   2-Oxoglutarate + N-Succinyl-LL-2,6-diaminoheptanedioate ⇌ L-Glutamate + N-Succinyl-2-L-amino-6-oxoheptanedioate  (cytosol)
   Genes: AF333_RS11165 or AF333_RS17595 or AF333_RS04355

9. Homoserine kinase, EC 2.7.1.39
   ATP + L-Homoserine → ADP + H+ + O-Phospho-L-homoserine  (cytosol)
   Genes: thrB

10. Threonine synthase, EC 4.2.3.1
   H2O + O-Phospho-L-homoserine → Phosphate + L-Threonine  (cytosol)
   Genes: AF333_RS21465 or thrC

11. Succinyl-diaminopimelate desuccinylase, EC 3.5.1.18
   H2O + N-Succinyl-LL-2,6-diaminoheptanedioate → LL-2,6-Diaminoheptanedioate + Succinate  (cytosol)
   Genes: AF333_RS27585 or WP_043065307.1 or AF333_RS08145

12. Diaminopimelate epimerase, EC 5.1.1.7
   LL-2,6-Diaminoheptanedioate ⇌ Meso-2,6-Diaminoheptanedioate  (cytosol)
   Genes: dapF

13. Diaminopimelate decarboxylase, EC 4.1.1.20
   Meso-2,6-Diaminoheptanedioate + H+ → CO2 + L-Lysine  (cytosol)
   Genes: lysA

14. Lysine decarboxylase, EC 4.1.1.18
   H+ + L-Lysine → 1,5-Diaminopentane + CO2  (cytosol)
   Genes: WP_080787530.1

Genes: AF333_RS10315, AF333_RS13865, dapG, AF333_RS05465, AF333_RS04870, lysA, dapF, WP_043068267.1, hpaI, dapA, AF333_RS06065, WP_052811763.1, thrB, WP_080787530.1, AF333_RS27585, WP_043065307.1, AF333_RS08145, AF333_RS11165, AF333_RS17595, AF333_RS04355, AF333_RS03330, AF333_RS21465, thrC